# RNA polymerase - Agarivorans sediminis
KEGG pathway agz03020
Organism: Agarivorans sediminis (Prokaryotes > Bacteria > other Gammaproteobacteria > Agarivorans)
The steps and any description are KEGG's general ones. This genome's genes are matched to them by orthology.
Class: Genetic Information Processing > Transcription

[Genes]
* rpoB (M0C34_02345): DNA-directed RNA polymerase subunit beta [K03043; EC 2.7.7.6]
* rpoC (M0C34_02350): DNA-directed RNA polymerase subunit beta' [K03046; EC 2.7.7.6]
* rpoA (M0C34_18415): DNA-directed RNA polymerase subunit alpha [K03040; EC 2.7.7.6]
* rpoZ (M0C34_20680): DNA-directed RNA polymerase subunit omega [K03060; EC 2.7.7.6]
